One subsystem of EMBL GEMs Levilinea saccharolytica KIBI 1, a genome-scale metabolic model of Levilinea saccharolytica KIBI 1: 8 reactions and 12 genes.
The model file names no subsystems; reactions are grouped by the subsystem or pathway that their identifiers have in BiGG, VMH, KEGG or MetaCyc, so a group may be only a fragment of its pathway.

reaction | equation | compartment | EC | gene rule | PMID
Calcium transport via ABC system | ATP [cytosol] + H2O [cytosol] + Calcium [extracellular space] => ADP [cytosol] + Calcium [cytosol] + H+ [cytosol] + Phosphate [cytosol] | several | 3.6.3.8 | WP_062416763.1 | -
Glucose dehydrogenase (ubiquinone-8 as acceptor) (periplasm) | Ubiquinone-8 [cytosol] + D-Glucose [periplasm] + H2O [periplasm] => Ubiquinol-8 [cytosol] + D-Gluconate [periplasm] + H+ [periplasm] | several | - | WP_075071125.1 | -
NADH dehydrogenase (ubiquinone-8 ) | H+ + NADH + Ubiquinone-8 => NAD+ + Ubiquinol-8 | cytosol | - | WP_062419330.1 or WP_062419732.1 | -
NADH dehydrogenase (demethylmenaquinone-8 & 0 protons) | 2-Demethylmenaquinone 8 + H+ + NADH => 2-Demethylmenaquinol 8 + NAD+ | cytosol | - | WP_062419732.1 | -
NADPH Quinone Reductase (Ubiquinone-8) | H+ + NADPH + Ubiquinone-8 => NADP+ + Ubiquinol-8 | cytosol | - | WP_082142669.1 | -
Thioredoxin reductase (NADPH) | H+ + NADPH + Oxidized thioredoxin => NADP+ + Reduced thioredoxin | cytosol | 1.8.1.9 | WP_062417877.1 or WP_062418812.1 or WP_082142991.1 | -
Cytochrome oxidase bd (menaquinol-8: 2 protons) (periplasm) | 2 H+ [cytosol] + Menaquinol 8 [cytosol] + 0.5 O2 [cytosol] => H2O [cytosol] + Menaquinone 8 [cytosol] + 2 H+ [periplasm] | several | - | WP_062418709.1 and WP_062418710.1 and WP_062418716.1 and WP_082142827.1 | -
NADH dehydrogenase (menaquinone-8 & 0 protons) | H+ + Menaquinone 8 + NADH => Menaquinol 8 + NAD+ | cytosol | - | WP_062419732.1 | -

Genes: WP_062416763.1, WP_062418709.1, WP_062418710.1, WP_062418716.1, WP_082142827.1, WP_075071125.1, WP_062419732.1, WP_062419330.1, WP_082142669.1, WP_062417877.1, WP_062418812.1, WP_082142991.1

Subsystem: Oxidative Phosphorylation